Carbohydrate metabolism > oxidative pentose phosphate pathway > non-oxidative phase > transketolase
Solanum lycopersicum, MapMan bin assignment (MapMan store resource 539)

Identifier: 3.9.2.3
Parent bin: Carbohydrate metabolism > oxidative pentose phosphate pathway > non-oxidative phase

Genes assigned to this bin (3):
- LOC101251315 (transketolase, chloroplastic-like)
- LOC101245299 (transketolase, chloroplastic)
- Solyc05g050970
